Transport in unclassified Oscillibacter (metagenomic species pangenome msp_0670)
Subsystem of Gut microbiome atlas model msp_0670, a genome-scale metabolic model of unclassified Oscillibacter (metagenomic species pangenome msp_0670). It holds 144 reactions.
The model file names no subsystems; reactions are grouped by the subsystem or pathway that their identifiers have in BiGG, VMH, KEGG or MetaCyc, so a group may be only a fragment of its pathway.

1. t_Cl
   Cl- [boundary] <-> Cl- [cytosol]

2. t_Sulfate
   Sulfate [boundary] <-> Sulfate [cytosol]

3. t_Cu2+
   Cu2+ [boundary] <-> Cu2+ [cytosol]

4. t_Mg
   Mg [boundary] <-> Mg [cytosol]

5. t_Ca2+
   Ca2+ [boundary] <-> Ca2+ [cytosol]

6. t_NH3
   NH3 [boundary] <-> NH3 [cytosol]

7. t_H2O
   H2O [boundary] <-> H2O [cytosol]

8. t_Biomass
   Biomass [boundary] <-> Biomass [cytosol]

9. t_Butyrate
   Butyrate [boundary] <-> Butyrate [cytosol]

10. t_D-Lactate
   D-Lactate [boundary] <-> D-Lactate [cytosol]

11. t_Ethanol
   Ethanol [boundary] <-> Ethanol [cytosol]

12. t_Formate
   Formate [boundary] <-> Formate [cytosol]

13. t_H2
   H2 [boundary] <-> H2 [cytosol]

14. t_L-Lactate
   L-Lactate [boundary] <-> L-Lactate [cytosol]

15. t_Phosphate
   Phosphate [boundary] <-> Phosphate [cytosol]

16. t_Propionate
   Propionate [boundary] <-> Propionate [cytosol]

17. t_O2
   O2 [boundary] <-> O2 [cytosol]

18. t_D-Glucose
   D-Glucose [boundary] <-> D-Glucose [cytosol]

19. t_CO2
   CO2 [boundary] <-> CO2 [cytosol]

20. t_Acetate
   Acetate [boundary] <-> Acetate [cytosol]

21. t_Succinate
   Succinate [boundary] <-> Succinate [cytosol]

22. t_(S,S)-2,3-Butanediol
   (S,S)-2,3-Butanediol [boundary] <-> (S,S)-2,3-Butanediol [cytosol]

23. t_BDOH
   BDOH [boundary] <-> BDOH [cytosol]

24. t_H2S
   H2S [boundary] <-> H2S [cytosol]

25. t_Fe2
   Fe2+ [boundary] <-> Fe2+ [cytosol]

26. t_fe3
   fe3 [boundary] <-> fe3 [cytosol]

27. t_Acetaldehyde
   Acetaldehyde [boundary] <-> Acetaldehyde [cytosol]

28. t_Adenosine
   Adenosine [boundary] <-> Adenosine [cytosol]

29. t_AMP
   AMP [boundary] <-> AMP [cytosol]

30. t_Amylotriose
   Amylotriose [boundary] <-> Amylotriose [cytosol]

31. t_Cytidine
   Cytidine [boundary] <-> Cytidine [cytosol]

32. t_Cytosine
   Cytosine [boundary] <-> Cytosine [cytosol]

33. t_DAlanine
   D-Alanine [boundary] <-> D-Alanine [cytosol]

34. t_Deoxyadenosine
   Deoxyadenosine [boundary] <-> Deoxyadenosine [cytosol]

35. t_Deoxyguanosine
   Deoxyguanosine [boundary] <-> Deoxyguanosine [cytosol]

36. t_Deoxyinosine
   Deoxyinosine [boundary] <-> Deoxyinosine [cytosol]

37. t_Deoxyuridine
   Deoxyuridine [boundary] <-> Deoxyuridine [cytosol]

38. t_DRibose
   D-Ribose [boundary] <-> D-Ribose [cytosol]

39. t_DSerine
   D-Serine [boundary] <-> D-Serine [cytosol]

40. t_Glycerol
   Glycerol [boundary] <-> Glycerol [cytosol]

41. t_GSH
   GSH [boundary] <-> GSH [cytosol]

42. t_Guanine
   Guanine [boundary] <-> Guanine [cytosol]

43. t_H2S2O3
   H2S2O3 [boundary] <-> H2S2O3 [cytosol]

44. t_Heme
   Heme [boundary] <-> Heme [cytosol]

45. t_Homocysteine
   Homocysteine [boundary] <-> Homocysteine [cytosol]

46. t_HYXN
   HYXN [boundary] <-> HYXN [cytosol]

47. t_Inosine
   Inosine [boundary] <-> Inosine [cytosol]

48. t_LACT
   LACT [boundary] <-> LACT [cytosol]

49. t_LAlanine
   L-Alanine [boundary] <-> L-Alanine [cytosol]

50. t_LArginine
   L-Arginine [boundary] <-> L-Arginine [cytosol]

51. t_LAsparagine
   L-Asparagine [boundary] <-> L-Asparagine [cytosol]

52. t_LAspartate
   L-Aspartate [boundary] <-> L-Aspartate [cytosol]

53. t_LCysteine
   L-Cysteine [boundary] <-> L-Cysteine [cytosol]

54. t_LGlutamate
   L-Glutamate [boundary] <-> L-Glutamate [cytosol]

55. t_LGlutamine
   L-Glutamine [boundary] <-> L-Glutamine [cytosol]

56. t_LHistidine
   L-Histidine [boundary] <-> L-Histidine [cytosol]

57. t_LInositol
   L-Inositol [boundary] <-> L-Inositol [cytosol]

58. t_LIsoleucine
   L-Isoleucine [boundary] <-> L-Isoleucine [cytosol]

59. t_LLeucine
   L-Leucine [boundary] <-> L-Leucine [cytosol]

60. t_LLysine
   L-Lysine [boundary] <-> L-Lysine [cytosol]

61. t_LMethionine
   L-Methionine [boundary] <-> L-Methionine [cytosol]

62. t_LPhenylalanine
   L-Phenylalanine [boundary] <-> L-Phenylalanine [cytosol]

63. t_LThreonine
   L-Threonine [boundary] <-> L-Threonine [cytosol]

64. t_LTryptophan
   L-Tryptophan [boundary] <-> L-Tryptophan [cytosol]

65. t_LTyrosine
   L-Tyrosine [boundary] <-> L-Tyrosine [cytosol]

66. t_LValine
   L-Valine [boundary] <-> L-Valine [cytosol]

67. t_Maltose
   Maltose [boundary] <-> Maltose [cytosol]

68. t_Niacin
   Niacin [boundary] <-> Niacin [cytosol]

69. t_Ornithine
   Ornithine [boundary] <-> Ornithine [cytosol]

70. t_PPi
   PPi [boundary] <-> PPi [cytosol]

71. t_Pyridoxol
   Pyridoxol [boundary] <-> Pyridoxol [cytosol]

72. t_XAN
   XAN [boundary] <-> XAN [cytosol]

73. t_5Deoxyadenosine
   5'-Deoxyadenosine [boundary] <-> 5'-Deoxyadenosine [cytosol]

74. t_Acetoacetate
   Acetoacetate [boundary] <-> Acetoacetate [cytosol]

75. t_Citrate
   Citrate [boundary] <-> Citrate [cytosol]

76. t_CysGly
   Cys-Gly [boundary] <-> Cys-Gly [cytosol]

77. t_Glycine
   Glycine [boundary] <-> Glycine [cytosol]

78. t_Glycolaldehyde
   Glycolaldehyde [boundary] <-> Glycolaldehyde [cytosol]

79. t_LProline
   L-Proline [boundary] <-> L-Proline [cytosol]

80. t_Maltohexaose
   Maltohexaose [boundary] <-> Maltohexaose [cytosol]

81. t_Methanol
   Methanol [boundary] <-> Methanol [cytosol]

82. t_NAcetylDglucosamine
   N-Acetyl-D-glucosamine [boundary] <-> N-Acetyl-D-glucosamine [cytosol]

83. t_PM
   PM [boundary] <-> PM [cytosol]

84. t_Putrescine
   Putrescine [boundary] <-> Putrescine [cytosol]

85. t_Pyridoxal
   Pyridoxal [boundary] <-> Pyridoxal [cytosol]

86. t_Riboflavin
   Riboflavin [boundary] <-> Riboflavin [cytosol]

87. t_Sorbitol
   Sorbitol [boundary] <-> Sorbitol [cytosol]

88. t_Spermidine
   Spermidine [boundary] <-> Spermidine [cytosol]

89. t_Sucrose
   Sucrose [boundary] <-> Sucrose [cytosol]

90. t_Thiamin
   Thiamin [boundary] <-> Thiamin [cytosol]

91. t_Uracil
   Uracil [boundary] <-> Uracil [cytosol]

92. t_Uridine
   Uridine [boundary] <-> Uridine [cytosol]

93. t_Mn2+
   Mn2+ [boundary] <-> Mn2+ [cytosol]

94. t_Fumarate
   Fumarate [boundary] <-> Fumarate [cytosol]

95. t_Oxidized glutathione
   Oxidized glutathione [boundary] <-> Oxidized glutathione [cytosol]

96. t_Adenine
   Adenine [boundary] <-> Adenine [cytosol]

97. t_Nicotinamide
   Nicotinamide [boundary] <-> Nicotinamide [cytosol]

98. t_Co2+
   Co2+ [boundary] <-> Co2+ [cytosol]

99. t_D-Glutamate
   D-Glutamate [boundary] <-> D-Glutamate [cytosol]

100. t_Nitrate
   Nitrate [boundary] <-> Nitrate [cytosol]

101. t_Chorismate
   Chorismate [boundary] <-> Chorismate [cytosol]

102. t_Folate
   Folate [boundary] <-> Folate [cytosol]

103. t_N-Acetyl-D-mannosamine
   N-Acetyl-D-mannosamine [boundary] <-> N-Acetyl-D-mannosamine [cytosol]

104. t_Siroheme
   Siroheme [boundary] <-> Siroheme [cytosol]

105. t_Menaquinone 7
   Menaquinone 7 [boundary] <-> Menaquinone 7 [cytosol]

106. NADH dehydrogenase (menaquinone-7 & 4 protons), EC 1.6.5.3
   NADH [cytosol] + 5 H+ [cytosol] + Menaquinone 7 [cytosol] -> NAD [cytosol] + mql7 [cytosol] + 4 H+ [extracellularC]

107. NADH dehydrogenase (Menaquinone 7 & 2 protons)
   NADH [cytosol] + 3 H+ [cytosol] + Menaquinone 7 [cytosol] -> NAD [cytosol] + mql7 [cytosol] + 2 H+ [extracellularC]

108. t_2-Demethylmenaquinone 8
   2-Demethylmenaquinone 8 [boundary] <-> 2-Demethylmenaquinone 8 [cytosol]

109. NADH dehydrogenase (demethylmenaquinone-8 & 3 protons) (periplasm), EC 1.6.5.3
   NADH [cytosol] + 2-Demethylmenaquinone 8 [cytosol] + H+ [extracellularC] -> NAD [cytosol] + 2-Demethylmenaquinol 8 [cytosol]

110. NADH dehydrogenase (demethylmenaquinone-8 & 2.8 protons), EC 1.6.5.3
   NADH [cytosol] + 3.8 H+ [cytosol] + 2-Demethylmenaquinone 8 [cytosol] -> NAD [cytosol] + 2-Demethylmenaquinol 8 [cytosol] + 2.8 H+ [extracellularC]

111. t_Menaquinone 8
   Menaquinone 8 [boundary] <-> Menaquinone 8 [cytosol]

112. NADH dehydrogenase (menaquinone-8 & 3 protons) (periplasm), EC 1.6.5.3
   NADH [cytosol] + 4 H+ [cytosol] + Menaquinone 8 [cytosol] -> NAD [cytosol] + Menaquinol 8 [cytosol] + 3 H+ [extracellularC]

113. NADH dehydrogenase (menaquinone-8 & 2 protons), EC 1.6.5.3
   NADH [cytosol] + 3 H+ [cytosol] + Menaquinone 8 [cytosol] -> NAD [cytosol] + Menaquinol 8 [cytosol] + 2 H+ [extracellularC]

114. t_Ubiquinone-8
   Ubiquinone-8 [boundary] <-> Ubiquinone-8 [cytosol]

115. t_2-Oxobutyrate
   2-Oxobutyrate [boundary] <-> 2-Oxobutyrate [cytosol]

116. t_3MOP
   3MOP [boundary] <-> 3MOP [cytosol]

117. t_Neu5Ac
   Neu5Ac [boundary] <-> Neu5Ac [cytosol]

118. t_Glycerol-3-phosphate
   Glycerol-3-phosphate [boundary] <-> Glycerol-3-phosphate [cytosol]

119. t_H+
   H+ [boundary] <-> H+ [cytosol]

120. t_indol
   indol [boundary] <-> indol [cytosol]

121. t_Nicotinamide ribonucleotide
   Nicotinamide ribonucleotide [boundary] <-> Nicotinamide ribonucleotide [cytosol]

122. t_PAN
   PAN [boundary] <-> PAN [cytosol]

123. t_Pyridoxal phosphate
   Pyridoxal phosphate [boundary] <-> Pyridoxal phosphate [cytosol]

124. t_Zn2+
   Zn2+ [boundary] <-> Zn2+ [cytosol]

125. t_meso-2,6-Diaminopimelate
   meso-2,6-Diaminopimelate [boundary] <-> meso-2,6-Diaminopimelate [cytosol]

126. t_L-Serine
   L-Serine [boundary] <-> L-Serine [cytosol]

127. t_D-Fructose
   D-Fructose [boundary] <-> D-Fructose [cytosol]

128. t_D-Mannose
   D-Mannose [boundary] <-> D-Mannose [cytosol]

129. t_Oxalate
   Oxalate [boundary] <-> Oxalate [cytosol]

130. t_beta D-Galactose
   beta D-Galactose [boundary] <-> beta D-Galactose [cytosol]

131. t_Starch
   Starch [boundary] <-> Starch [cytosol]

132. t_octanoate
   octanoate [boundary] <-> octanoate [cytosol]

133. t_Melibiose
   Melibiose [boundary] <-> Melibiose [cytosol]

134. t_Amylose
   Amylose [boundary] <-> Amylose [cytosol]

135. t_Raffinose_Melitose
   Melitose [boundary] <-> Melitose [cytosol]

136. t_Isovaleric_acid
   Isovaleric acid [boundary] <-> Isovaleric acid [cytosol]

137. t_H2O2
   H2O2 [boundary] <-> H2O2 [cytosol]

138. t_Nitric_oxide
   NO [boundary] <-> NO [cytosol]

139. NADH dehydrogenase (ubiquinone-8 & 3 protons) (periplasm), EC 1.6.5.3
   NADH [cytosol] + 4 H+ [cytosol] + Ubiquinone-8 [cytosol] -> NAD [cytosol] + Ubiquinol-8 [cytosol] + 3 H+ [extracellularC]

140. NADH:ubiquinone oxidoreductase, EC 1.6.5.3, 1.6.99.3
   QH2 [cytosol] -> Q [cytosol] + 2 H+ [extracellularC]

141. NADH dehydrogenase (ubiquinone-8 & 4 protons), EC 1.6.5.3
   NADH [cytosol] + 5 H+ [cytosol] + Ubiquinone-8 [cytosol] -> NAD [cytosol] + Ubiquinol-8 [cytosol] + 4 H+ [extracellularC]

142. NADH dehydrogenase (methylmenaquinone-7 & 4 protons), EC 1.6.5.3
   NADH [cytosol] + 5 H+ [cytosol] + methylmenaquinone 7 [cytosol] -> NAD [cytosol] + methymenaquinol 7 [cytosol] + 4 H+ [extracellularC]

143. NADH dehydrogenase (ubiquinone-8 & 3.5 protons), EC 1.6.5.3
   NADH [cytosol] + 4.5 H+ [cytosol] + Ubiquinone-8 [cytosol] -> NAD [cytosol] + Ubiquinol-8 [cytosol] + 3.5 H+ [extracellularC]

144. t_Sulfite
   Sulfite [boundary] <-> Sulfite [cytosol]